One subsystem of E_coli_KTE31_388739.3_r30_removed (MGXlab/DNNGIOR), a genome-scale metabolic model of Roseobacter sp. SK209-2-6: 5 reactions and 4 genes.
The model file names no subsystems; reactions are grouped by the subsystem or pathway that their identifiers have in BiGG, VMH, KEGG or MetaCyc, so a group may be only a fragment of its pathway.

1. D-Fructose-1,6-bisphosphate 1-phosphohydrolase, EC 3.1.3.11
   D-fructose-1,6-bisphosphate + H2O => D-fructose-6-phosphate + Phosphate  (cytosol)
   Genes: fig|388739.3.peg.1909

2. D-fructose-1,6-bisphosphate D-glyceraldehyde-3-phosphate-lyase (glycerone-phosphate-forming), EC 4.1.2.13
   D-fructose-1,6-bisphosphate <=> Glycerone-phosphate + Glyceraldehyde3-phosphate  (cytosol)
   Genes: fig|388739.3.peg.3093

3. S-(hydroxymethyl)glutathione dehydrogenase, EC 1.-.-.-, 1.1.1.284
   S-(Hydroxymethyl)glutathione + NAD <=> S-Formylglutathione + NADH + H+  (cytosol)
   Genes: fig|388739.3.peg.614

4. S-Formylglutathione hydrolase, EC 3.1.2.12
   H2O + S-Formylglutathione <=> GSH + Formate + H+  (cytosol)
   Genes: fig|388739.3.peg.3894

5. S-(hydroxymethyl)glutathione synthase, EC 4.4.1.22
   GSH + Formaldehyde <=> S-(Hydroxymethyl)glutathione  (cytosol)

Subsystem: Methane metabolism